Organism: Manihot esculenta
Source: MapMan bin assignment (MapMan store resource 540)

Genes assigned to this bin (1):
- LOC110609520 (proteasome adapter and scaffold protein ECM29)

MapMan bin: Protein homeostasis > ubiquitin-proteasome system > 26S proteasome > regulation > assembly quality control factor (ECM29)
Identifier: 19.2.5.3.2
Parent bin: Protein homeostasis > ubiquitin-proteasome system > 26S proteasome > regulation
